stearate biosynthesis II (bacteria and plants)

Organism: Chlamydomonas reinhardtii
Source: ChlamyCyc 9.0 (computationally predicted pathway/genome database)

Reactions in order:
1. a palmitoyl-[acp] + malonyl-CoA + H+ => a 3-oxooctadecanoyl-[acp] + CO2 + coenzyme A (EC 2.3.1.41; RXN-9632)
   no enzyme is linked to this step in the database
2. a 3-oxooctadecanoyl-[acp] + NADPH + H+ => a (3R)-3-hydroxyoctadecanoyl-[acp] + NADP+ (EC 2.3.1.86, 1.1.1.100; RXN-9633)
   no enzyme is linked to this step in the database
3. a (3R)-3-hydroxyoctadecanoyl-[acp] => a (2E)-octadec-2-enoyl-[acp] + H2O (EC 2.3.1.86, 4.2.1.59; RXN-9634)
   no enzyme is linked to this step in the database
4. a (2E)-octadec-2-enoyl-[acp] + NADH + H+ => a stearoyl-[acp] + NAD+ (EC 1.3.1.9; RXN-9635)
   no enzyme is linked to this step in the database
5. a stearoyl-[acp] + H2O => stearate + a soluble [acyl-carrier protein] + H+ (EC 3.1.2.14; RXN-9548)
   no enzyme is linked to this step in the database
6. stearate + coenzyme A + ATP => stearoyl-CoA + AMP + diphosphate (EC 6.2.1.3; RXN-16380)
   no enzyme is linked to this step in the database

Genes (12): Cre06.g309826, Cre02.g103100, Cre03.g172000, Cre03.g213313, Cre03.g208050, Cre06.g294950, Cre04.g213761, Cre13.g586000, Cre13.g566650, Cre03.g182050, Cre12.g500715, Cre12.g507400

Identifier: PWY-5989
Synonyms: stearic acid biosynthesis
Pathway class: Stearate Biosynthesis
Part of: superpathway of fatty acid biosynthesis II (plant)
Linked pathways: a stearoyl-[acp] -> oleate biosynthesis I (plants); a palmitoyl-[acp] -> palmitate biosynthesis II (bacteria and plants); palmitate -> palmitate biosynthesis II (bacteria and plants)
Evidence: computational

Summary:
Supporting evidence for this pathway in Chlamydomonas reinhardtii: This pathway is on the list of Common Viridiplantae Pathways (CVP) generated for the COMET project, which includes pathways that are thought to be present in all or most Viridiplantae species including algae. All UPP pathways are automatically imported into databases regardless of Pathologic predictions.

Summary from MetaCyc:

Stearate is a saturated fatty acid that occurs in many animal and vegetable fats and oils. It is an important constituent of milk fats, lard, and cocoa and shea butters. Stearate was first described by Michel Eugene Chevreul in 1823, and its name comes from Greek for "hard fat", reflecting the fact that stearate forms a waxy solid [PMID 16477801].

De novo plant fatty acid synthesis occurs primarily in plastids and chloroplasts (it was shown that at least in Arabidopsis fatty acid synthesis also occurs in the mitochondria). The process involves a series of reactions catalyzed by fatty acid synthase (FAS) complexes that provoke the condensation of a malonyl-[acp] and an acyl-[acyl-carrier protein] (see fatty acid elongation -- saturated).

In animals the last [acp]-bound intermediate appears to be palmitoyl-[acp], and elongation to stearate proceeds via CoA-bound intermediates in the ER (see stearate biosynthesis I (animals)). In bacteria and plants elongation to stearate appears to continue via [acp]-bound intermediates, and stearoyl-[acp] has been detected in many species [PMID 4831331]. At least in plants, the elongation from palmitoyl-[acp] to stearoyl-[acp] is catalyzed by a dedicated β-ketoacyl-[acp] synthase, encoded by G-10790 (The enzyme involved in de novo fatty acid synthesis system up to palmitoyl-[acp] is encoded by AT5G46290) [PMID 4153356, 11337402].

Strearoyl-[acp] can be hydrolyzed by acyl-ACP thioesterase enzymes [PMID 7734968]. However, before the fatty acids can be exported out of the chloroplast they must be activated to fatty acyl-CoAs by an outer envelope AT1G77590 activity. Once activated, they are exported to the endoplasmic reticulum [PMID 14973169].

A more common route involves desaturation of stearate to oleate. Plants contain acyl-ACP desaturase enzymes, which introduce a double bond in the 9 position of stearoyl-[acp] to generate oleoyl-[acp] (see oleate biosynthesis I (plants)). Stearate is the only fatty acid that is desaturated in its ACP-bound form. All other desaturation reactions occur only after the fatty acid has been attached to a glycerolipid backbone.

In cyanobacteria stearate is also often desaturated to oleate. However, unlike plants, in cyanobacteria this desaturation reaction occurs only after the incorporation of stearate into a lipid. Prior to incorporation into a lipid, the fatty acid is transferred to a coenzyme A molecule, resulting in formation of stearoyl-CoA.

Since the activity of the desaturase enzymes is often very high, oleate is often the main product of intraplastidial fatty acid synthesis [PMID 8652653].
